Interleukin receptor SHC signaling

Organism: Rattus norvegicus
Source: Reactome R-RNO-912526

Inferred computationally, by protein orthology, from the curated human pathway; names of forms and residue numbers follow that pathway's proteins.

PMID: 8294403, 10982827, 8084588, 8947042

Part of: Interleukin-2 family signaling; Interleukin-3, Interleukin-5 and GM-CSF signaling

Steps, following the curated links (steps without a link are placed after those that make their inputs):

(1) Phosphorylated SHC1 recruits GRB2:GAB2
Reaction: Interleukin receptor complexes with activated SHC1 [plasma membrane] + 4 GRB2:GAB2 [cytosol] → Interleukin receptor compexes with activated Shc:GRB2:GAB2 [plasma membrane]
Where:
  Interleukin receptor complexes with activated SHC1 = any of IL2:IL2R trimer p-(Y338,392,510)-beta subunit:p-JAK1:JAK3:p-SHC, High affinity binding complex dimers of cytokine receptors using Bc, inactive JAK2, p-(Y593,628)-Bc:p(427,349,350)-SHC1
  IL2:IL2R trimer p-(Y338,392,510)-beta subunit:p-JAK1:JAK3:p-SHC = complex of IL2:IL2R trimer p-(Y338,392,510) beta subunit:p-JAK1:JAK3, phospho-Shc1(1-583) {O4'-phospho-L-tyrosine}
  IL2:IL2R trimer p-(Y338,392,510) beta subunit:p-JAK1:JAK3 = complex of IL2, phospho-Il2rb {O4'-phospho-L-tyrosine at 364, O4'-phospho-L-tyrosine at 418, O4'-phospho-L-tyrosine at 536}, p-Y-JAK1 homologue A0A8I6AM23, IL2RG:JAK3, IL2RA
  p-Y-JAK1 homologue A0A8I6AM23: with O4'-phospho-L-tyrosine
  IL2RG:JAK3 = complex of Ghost homologue of IL2RG, JAK3
  High affinity binding complex dimers of cytokine receptors using Bc, inactive JAK2, p-(Y593,628)-Bc:p(427,349,350)-SHC1 = any of IL3:IL3R active complex, inactive JAK2, phosphorylated Bc:p(Y427,349,350)-SHC1, High affinity GM-CSF receptor complex dimer, inactive JAK2, phosphorylated Bc:p(Y427,349,350)-SHC1, High affinity IL-5 receptor complex dimer, inactive JAK2, phosphorylated Bc:p(Y427,349,350)-SHC1
  IL3:IL3R active complex, inactive JAK2, phosphorylated Bc:p(Y427,349,350)-SHC1 = complex of IL3:IL3R active complex, JAK2:p-Y593,Y629-IL3RB, phospho-Shc1(1-583) {O4'-phospho-L-tyrosine at 427, O4'-phospho-L-tyrosine at 349, O4'-phospho-L-tyrosine at 350}
  IL3:IL3R active complex, JAK2:p-Y593,Y629-IL3RB = complex of 2 IL3:IL3RA:p-Y593,Y628-IL3RB:JAK2
  IL3:IL3RA:p-Y593,Y628-IL3RB:JAK2 = complex of pY593,Y628-IL3RB:JAK2, IL3:IL3RA
  pY593,Y628-IL3RB:JAK2 = complex of phospho-Csf2rb {O4'-phospho-L-tyrosine at 593, O4'-phospho-L-tyrosine at 628}, Jak2
  IL3:IL3RA = complex of IL3, Ghost homologue of IL3RA
  High affinity GM-CSF receptor complex dimer, inactive JAK2, phosphorylated Bc:p(Y427,349,350)-SHC1 = complex of High affinity GM-CSF receptor complex dimer, inactive JAK2, p(Y593, 628)- Bc, phospho-Shc1(1-583) {O4'-phospho-L-tyrosine at 427, O4'-phospho-L-tyrosine at 349, O4'-phospho-L-tyrosine at 350}
  High affinity GM-CSF receptor complex dimer, inactive JAK2, p(Y593, 628)- Bc = complex of 2 GM-CSF:GM-CSF receptor alpha subunit:p(Y593, 628)-Bc:JAK2
  GM-CSF:GM-CSF receptor alpha subunit:p(Y593, 628)-Bc:JAK2 = complex of pY593,Y628-IL3RB:JAK2, GM-CSF:GM-CSF receptor alpha subunit
  GM-CSF:GM-CSF receptor alpha subunit = complex of CSF2, Ghost homologue of CSF2RA
  High affinity IL-5 receptor complex dimer, inactive JAK2, phosphorylated Bc:p(Y427,349,350)-SHC1 = complex of High affinity IL-5 receptor complex dimer, inactive JAK2, p(Y593, 628)-Bc, phospho-Shc1(1-583) {O4'-phospho-L-tyrosine at 427, O4'-phospho-L-tyrosine at 349, O4'-phospho-L-tyrosine at 350}
  High affinity IL-5 receptor complex dimer, inactive JAK2, p(Y593, 628)-Bc = complex of 2 IL5 homodimer:IL5RA:p(Y593, 628)-Bc:JAK2
  IL5 homodimer:IL5RA:p(Y593, 628)-Bc:JAK2 = complex of IL5 homodimer:IL5RA, pY593,Y628-IL3RB:JAK2
  IL5 homodimer:IL5RA = complex of IL5 homodimer, Ghost homologue of IL5RA
  IL5 homodimer = complex of 2 IL5
  GRB2:GAB2 = complex of GRB2-1, GAB2
  Interleukin receptor compexes with activated Shc:GRB2:GAB2 = any of IL2:IL2R trimer p(Y338,392,510) beta subunit:p-SHC:GRB2:GAB2, High affinity binding complex dimers of cytokine receptors using Bc, inactive JAK2, p(Y593,628)- Bc:p(427,349,350)-SHC1:GRB2:GAB2
  IL2:IL2R trimer p(Y338,392,510) beta subunit:p-SHC:GRB2:GAB2 = complex of IL2:IL2R trimer p-(Y338,392,510)-beta subunit:p-JAK1:JAK3:p-SHC, GRB2:GAB2
  High affinity binding complex dimers of cytokine receptors using Bc, inactive JAK2, p(Y593,628)- Bc:p(427,349,350)-SHC1:GRB2:GAB2 = any of IL3:IL3R active complex, phosphorylated Bc:p(Y427,349,350)-SHC1:GRB2:GAB2, High affinity GM-CSF receptor complex dimer, inactive JAK2, phosphorylated Bc:p(Y427,349,350)-SHC1:GRB2:GAB2, High affinity IL-5 receptor complex dimer, inactive JAK2, phosphorylated Bc:p(Y427,349,350)-SHC1:GRB2:GAB2
  IL3:IL3R active complex, phosphorylated Bc:p(Y427,349,350)-SHC1:GRB2:GAB2 = complex of IL3:IL3R active complex, phosphorylated Bc:p(Y427,349,350)-SHC1, GRB2:GAB2
  IL3:IL3R active complex, phosphorylated Bc:p(Y427,349,350)-SHC1 = complex of IL3:IL3R active complex, phosphorylated Bc, phospho-Shc1(1-583) {O4'-phospho-L-tyrosine at 427, O4'-phospho-L-tyrosine at 349, O4'-phospho-L-tyrosine at 350}
  IL3:IL3R active complex, phosphorylated Bc = any of IL3:IL3R active complex, activated JAK2, phosphorylated Bc, IL3:IL3R active complex, JAK2:p-Y593,Y629-IL3RB
  IL3:IL3R active complex, activated JAK2, phosphorylated Bc = complex of 2 IL3RA:IL3:p(Y593)-IL3RB:Activated JAK2
  IL3RA:IL3:p(Y593)-IL3RB:Activated JAK2 = complex of p(Y593)-IL3RB:Activated JAK2, IL3:IL3RA
  p(Y593)-IL3RB:Activated JAK2 = complex of phospho-Csf2rb {O4'-phospho-L-tyrosine at 593, O4'-phospho-L-tyrosine at 628}, p-Y1007-Jak2
  p-Y1007-Jak2: with O4'-phospho-L-tyrosine at 1007
  High affinity GM-CSF receptor complex dimer, inactive JAK2, phosphorylated Bc:p(Y427,349,350)-SHC1:GRB2:GAB2 = complex of High affinity GM-CSF receptor complex dimer, inactive JAK2, phosphorylated Bc:p(Y427,349,350)-SHC1, GRB2:GAB2
  High affinity IL-5 receptor complex dimer, inactive JAK2, phosphorylated Bc:p(Y427,349,350)-SHC1:GRB2:GAB2 = complex of High affinity IL-5 receptor complex dimer, inactive JAK2, phosphorylated Bc:p(Y427,349,350)-SHC1, GRB2:GAB2
PMID: 12464621, 9885561, 10982827, 19523899, 8084588
Follows, from another pathway: SHC1 bound to IL2 receptor is phosphorylated (in Interleukin-2 signaling); CBL binds to GRB2 (in EGFR downregulation)
Next: step 2

(2) SHC1 mediates cytokine-induced phosphorylation of GAB2
Reaction: 4 ATP [cytosol] + Interleukin receptor compexes with activated Shc:GRB2:GAB2 [plasma membrane] → Interleukin receptor complexes with activated Shc:GRB2:p-GAB2 [plasma membrane] + 4 ADP [cytosol]
Where:
  Interleukin receptor complexes with activated Shc:GRB2:p-GAB2 = any of IL2:IL2R trimer p(Y338,392,510) beta subunit:p-SHC:GRB2:p(Y)-GAB2, High affinity binding complex dimers of cytokine receptors using Bc, inactive JAK2, p(Y593,628)- Bc:p(427,349,350)-SHC1:GRB2:p(Y)-GAB2
  IL2:IL2R trimer p(Y338,392,510) beta subunit:p-SHC:GRB2:p(Y)-GAB2 = complex of IL2:IL2R trimer p-(Y338,392,510)-beta subunit:p-JAK1:JAK3:p-SHC, GRB2:p-Y-GAB2
  GRB2:p-Y-GAB2 = complex of GRB2-1, phospho-Gab2 {O4'-phospho-L-tyrosine}
  High affinity binding complex dimers of cytokine receptors using Bc, inactive JAK2, p(Y593,628)- Bc:p(427,349,350)-SHC1:GRB2:p(Y)-GAB2 = any of IL3:IL3R active complex, phosphorylated Bc:p(Y427,349,350)-SHC1:GRB2:p(Y)-GAB2, High affinity GM-CSF receptor complex dimer, inactive JAK2, phosphorylated Bc:p(Y427,349,350)-SHC1:GRB2:p(Y)-GAB2, High affinity IL-5 receptor complex dimer, inactive JAK2, phosphorylated Bc:p(Y427,349,350)-SHC1:GRB2:p(Y)-GAB2
  IL3:IL3R active complex, phosphorylated Bc:p(Y427,349,350)-SHC1:GRB2:p(Y)-GAB2 = complex of IL3:IL3R active complex, phosphorylated Bc:p(Y427,349,350)-SHC1, GRB2:p-Y-GAB2
  High affinity GM-CSF receptor complex dimer, inactive JAK2, phosphorylated Bc:p(Y427,349,350)-SHC1:GRB2:p(Y)-GAB2 = complex of High affinity GM-CSF receptor complex dimer, inactive JAK2, phosphorylated Bc:p(Y427,349,350)-SHC1, GRB2:p-Y-GAB2
  High affinity IL-5 receptor complex dimer, inactive JAK2, phosphorylated Bc:p(Y427,349,350)-SHC1:GRB2:p(Y)-GAB2 = complex of High affinity IL-5 receptor complex dimer, inactive JAK2, phosphorylated Bc:p(Y427,349,350)-SHC1, GRB2:p-Y-GAB2
PMID: 11340297, 9885561, 10982827
Next: step 3

(3) Gab2 binds the p85 subunit of Class 1A PI3 kinases
Reaction: 4 p85-containing Class 1A PI3Ks [cytosol] + Interleukin receptor complexes with activated Shc:GRB2:p-GAB2 [plasma membrane] → Interleukin receptor complexes with activated Shc:GRB2:p-GAB2:p85-containing Class 1 PI3Ks [plasma membrane]
Where:
  p85-containing Class 1A PI3Ks = any of PI3K alpha, PI3K beta, PI3K delta
  PI3K alpha = complex of PI3K-regulatory subunits, PIK3CA
  PI3K-regulatory subunits = any of PIK3R1, PIK3R2, PIK3R3
  PI3K beta = complex of PI3K-regulatory subunits, Pik3cb
  PI3K delta = complex of PIK3CD, PI3K-regulatory subunits
  Interleukin receptor complexes with activated Shc:GRB2:p-GAB2:p85-containing Class 1 PI3Ks = any of IL2:IL2R trimer p(Y338) beta subunit:p-SHC:GRB2:GAB2:p85-containing Class 1A PI3Ks, High affinity binding complex dimers of cytokine receptors using Bc, inactive JAK2, p(Y593,628)- Bc:p(427,349,350)-SHC1:GRB2:p(Y)-GAB2:p85-containing Class 1A PI3Ks
  IL2:IL2R trimer p(Y338) beta subunit:p-SHC:GRB2:GAB2:p85-containing Class 1A PI3Ks = complex of IL2:IL2R trimer p(Y338,392,510) beta subunit:p-SHC:GRB2:p(Y)-GAB2, p85-containing Class 1A PI3Ks
  High affinity binding complex dimers of cytokine receptors using Bc, inactive JAK2, p(Y593,628)- Bc:p(427,349,350)-SHC1:GRB2:p(Y)-GAB2:p85-containing Class 1A PI3Ks = any of IL3:IL3R active complex, phosphorylated Bc:p(Y427,349,350)-SHC1:GRB2:p(Y)-GAB2:p85-containing Class 1A PI3Ks, High affinity GM-CSF receptor complex dimer, inactive JAK2, phosphorylated Bc:p(Y427,349,350)-SHC1:GRB2:p(Y)-GAB2:p85-containing Class 1A PI3Ks, High affinity IL-5 receptor complex dimer, inactive JAK2, phosphorylated Bc:p(Y427,349,350)-SHC1:GRB2:p(Y)-GAB2:p85-containing Class 1A PI3Ks
  IL3:IL3R active complex, phosphorylated Bc:p(Y427,349,350)-SHC1:GRB2:p(Y)-GAB2:p85-containing Class 1A PI3Ks = complex of p85-containing Class 1A PI3Ks, IL3:IL3R active complex, phosphorylated Bc:p(Y427,349,350)-SHC1:GRB2:p(Y)-GAB2
  High affinity GM-CSF receptor complex dimer, inactive JAK2, phosphorylated Bc:p(Y427,349,350)-SHC1:GRB2:p(Y)-GAB2:p85-containing Class 1A PI3Ks = complex of p85-containing Class 1A PI3Ks, High affinity GM-CSF receptor complex dimer, inactive JAK2, phosphorylated Bc:p(Y427,349,350)-SHC1:GRB2:p(Y)-GAB2
  High affinity IL-5 receptor complex dimer, inactive JAK2, phosphorylated Bc:p(Y427,349,350)-SHC1:GRB2:p(Y)-GAB2:p85-containing Class 1A PI3Ks = complex of High affinity IL-5 receptor complex dimer, inactive JAK2, phosphorylated Bc:p(Y427,349,350)-SHC1:GRB2:p(Y)-GAB2, p85-containing Class 1A PI3Ks
PMID: 10455108, 9774657, 9885561, 10982827

(4) Phosphorylated SHC1 recruits SHIP
Reaction: Interleukin receptor complexes with activated SHC1 [plasma membrane] + 4 SHIP1,2 [cytosol] → Interleukin receptor complexes with activated SHC1:SHIP1,2 [plasma membrane]
Where:
  SHIP1,2 = any of INPP5D, INPPL1
  Interleukin receptor complexes with activated SHC1:SHIP1,2 = complex of Interleukin receptor complexes with activated SHC1, 4 SHIP1,2
PMID: 9852043, 10207047, 7898932, 9099679, 10194451, 9083021, 9108392, 9058724, 10570274
Follows, from another pathway: SHC1 bound to IL2 receptor is phosphorylated (in Interleukin-2 signaling)
Next: step 5

(5) The SHC1:SHIP1 complex is stabilized by GRB2
Reaction: 4 GRB2-1 [cytosol] + Interleukin receptor complexes with activated SHC1:SHIP1 [plasma membrane] → Interleukin receptor complexes with activated SHC1:SHIP:GRB2 [plasma membrane]
Where:
  Interleukin receptor complexes with activated SHC1:SHIP1 = complex of 4 PTPN6, Interleukin receptor complexes with activated SHC1
  Interleukin receptor complexes with activated SHC1:SHIP:GRB2 = complex of 4 GRB2-1, Interleukin receptor complexes with activated SHC1:SHIP1
PMID: 10207047, 7898932, 10194451, 9108392

(6) Phosphorylated SHC recruits GRB2:SOS1
Reaction: Interleukin receptor complexes with activated SHC1 [plasma membrane] + 4 GRB2-1:SOS1 [cytosol] → Interleukin receptor complexes with activated SHC1:GRB2:SOS1 [plasma membrane]
Where:
  GRB2-1:SOS1 = complex of GRB2-1, SOS1
  Interleukin receptor complexes with activated SHC1:GRB2:SOS1 = complex of Interleukin receptor complexes with activated SHC1, 4 GRB2-1:SOS1
PMID: 8294403, 8119884, 1465135
Follows, from another pathway: SHC1 bound to IL2 receptor is phosphorylated (in Interleukin-2 signaling); GRB2-1 binds SOS1 (in GRB2 events in EGFR signaling)
Leads on, in another pathway, to: RAS GEFs promote RAS nucleotide exchange (in RAF/MAP kinase cascade)

Members (23): A0A8I6AM23, Csf2, Csf2rb, Gab2, Grb2, Il2, Il2ra, Il2rb, Il3, Il5, Inpp5d, Inppl1, Jak2, Jak3, Pik3ca, Pik3cb, Pik3cd, Pik3r1, Pik3r2, Pik3r3, Ptpn6, Shc1, Sos1